Organism: Homo sapiens
Evidence: text mining, prediction, high-throughput screens or automatic expansion of pathway diagrams; not curated as such by hand

Text-mined or predicted regulation:
- HIF1A (Hypoxia-inducible factor 1-alpha) regulates transcription of [this gene product] [HTRIdb, PAZAR, DoRothEA confidence D; PMID 19828020]
- Transcription factors without a cited paper, each regulates transcription of [this gene product]: E2F1, ETS1, STAT1 [PAZAR, DoRothEA confidence D]

Intercellular roles and location: intracellular

Target: CFAP96
Identifier: A7E2U8
Protein name: Cilia-and flagella-associated protein 96